KBase model GCF_000016325.1: genome-scale metabolic model of Enterobacter sp. 638

The model has 1468 reactions, 1227 metabolites and 1064 genes. Metabolites by compartment: cytosol 1075, extracellular space 152.
The model file names no subsystems; reactions are grouped by the subsystem or pathway that their identifiers have in BiGG, VMH, KEGG or MetaCyc, so a group may be only a fragment of its pathway.

Subsystems (reactions, genes):
- Reactions with no subsystem: 218, 195
- Exchange and demand reactions: 155, 0
- Glycerophospholipid metabolism: 105, 17
- Transport: 90, 97
- Transport, Inner Membrane: 68, 133
- Purine metabolism: 66, 54
- Pyrimidine metabolism: 61, 43
- Fatty acid biosynthesis: 29, 13
- Arginine and proline metabolism: 28, 28
- Cysteine and methionine metabolism: 23, 22
- Glycolysis / Gluconeogenesis: 23, 40
- Porphyrin and chlorophyll metabolism: 22, 14
- Glycine, serine and threonine metabolism: 22, 25
- Phenylalanine, tyrosine and tryptophan biosynthesis: 20, 20
- Lipopolysaccharide biosynthesis: 18, 14
- Fatty acid elongation: 17, 5
- Oxidative Phosphorylation: 17, 61
- Ubiquinone and other terpenoid-quinone biosynthesis: 17, 21
- Pentose phosphate pathway: 17, 22
- Folate biosynthesis: 15, 11
- Alanine, aspartate and glutamate metabolism: 15, 22
- Nicotinate and nicotinamide metabolism: 15, 16
- Pyruvate metabolism: 14, 22
- Pentose and glucuronate interconversions: 14, 13
- Histidine metabolism: 14, 12
- Amino sugar and nucleotide sugar metabolism: 14, 13
- Starch and sucrose metabolism: 13, 14
- Terpenoid backbone biosynthesis: 13, 9
- Inorganic Ion Transport and Metabolism: 13, 23
- Vitamin B6 metabolism: 12, 12
- Pantothenate and CoA biosynthesis: 12, 11
- Galactose metabolism: 12, 11
- Citrate cycle (TCA cycle): 11, 12
- Lipopolysaccharide Biosynthesis / Recycling: 10, 2
- Fructose and mannose metabolism: 9, 11
- Riboflavin metabolism: 9, 6
- Alternate Carbon Metabolism: 9, 10
- Valine, leucine and isoleucine biosynthesis: 9, 8
- Lysine biosynthesis: 9, 6
- Glyoxylate and dicarboxylate metabolism: 9, 21
- Glutathione metabolism: 8, 15
- Propanoate metabolism: 8, 10
- Peptidoglycan biosynthesis: 7, 4
- Thiamine metabolism: 7, 6
- One carbon pool by folate: 7, 6
- Transport, extracellular: 7, 6
- Valine, leucine and isoleucine degradation: 7, 6
- Cofactor and Prosthetic Group Biosynthesis: 6, 7
- Streptomycin biosynthesis: 6, 6
- Nitrogen metabolism: 5, 8
- Ascorbate and aldarate metabolism: 5, 3
- Sulfur metabolism: 5, 5
- Lysine degradation: 4, 3
- Phenylalanine metabolism: 4, 7
- Glycerolipid metabolism: 4, 7
- Fatty Acid Degradation: 4, 5
- Biotin metabolism: 4, 5
- Methane metabolism: 3, 6
- Taurine and hypotaurine metabolism: 3, 4
- Transport, Outer Membrane Porin: 3, 6
- Butanoate metabolism: 3, 3
- beta-Alanine metabolism: 3, 4
- superpathway of chorismate metabolism: 3, 2
- Citric Acid Cycle: 3, 10
- D-Glutamine and D-glutamate metabolism: 3, 3
- Biosynthesis of siderophore group nonribosomal peptides: 2, 2
- Cysteine Metabolism: 2, 3
- glycerol-3-phosphate to cytochrome bo oxidase electron transfer: 2, 3
- Lipid A-core biosynthesis (E. coli K-12): 2, 2
- Transport, Vacuolar: 2, 1
- Inositol phosphate metabolism: 2, 1
- Carbon fixation in photosynthetic organisms: 2, 8
- Aminobenzoate degradation: 2, 3
- Transport, periplasmatic: 2, 11
- adenosylcobalamin biosynthesis II (aerobic): 2, 1
- D-Alanine metabolism: 2, 2
- aerobic respiration I (cytochrome c): 2, 10
- long-chain fatty acid activation: 2, 2
- Valine, leucine, and isoleucine metabolism: 2, 2
- S-adenosyl-L-methionine cycle I: 1, 1
- superpathway of (Kdo)2-lipid A biosynthesis: 1, 1
- (aminomethyl)phosphonate degradation: 1, 2
- Methionine Metabolism: 1, 1
- spermine and spermidine degradation I: 1, 1
- Purine and Pyrimidine Biosynthesis: 1, 1
- Cyanoamino acid metabolism: 1, 2
- glycerol degradation I: 1, 1
- Butirosin and neomycin biosynthesis: 1, 1
- Teichoic acid biosynthesis: 1, 1
- superpathway of phospholipid biosynthesis I (bacteria): 1, 3
- Peptidoglycan Metabolism: 1, 1
- Lipoic acid metabolism: 1, 1
- superoxide radicals degradation: 1, 3
- TCA cycle VII (acetate-producers): 1, 1
- glucose and glucose-1-phosphate degradation: 1, 1
- Polyketide sugar unit biosynthesis: 1, 1
- Oxidoreduction of electron transfer metabolites: 1, 13
- rubber biosynthesis: 1, 1
- Alanine and Aspartate Metabolism: 1, 1
- heterolactic fermentation: 1, 1
- ATP biosynthesis: 1, 6
- Carbohydrates and related molecules: 1, 5
- superpathway of methylglyoxal degradation: 1, 2
- ophiobolin F biosynthesis: 1, 1
- enterobacterial common antigen biosynthesis: 1, 1
- Quinone Biosynthesis: 1, 1
- Selenocompound metabolism: 1, 1
- L-methionine salvage from L-homocysteine: 1, 1
- pyruvate to cytochrome bo oxidase electron transfer: 1, 1
- Methionine and cysteine metabolism: 1, 1
- Carbon fixation pathways in prokaryotes: 1, 9
- superpathway of cytosolic glycolysis (plants), pyruvate dehydrogenase and TCA cycle: 1, 2
- Channel-type facilitator: 1, 2
- Styrene degradation: 1, 2
- trehalose biosynthesis I: 1, 1
- Nucleotide Metabolism: 1, 1
- arsenic detoxification (mammals): 1, 1
- superpathway of histidine, purine, and pyrimidine biosynthesis: 1, 1
- Tryptophan metabolism: 1, 2
- Respiration: 1, 1
- sedoheptulose bisphosphate bypass: 1, 1
- pyruvate fermentation to ethanol II: 1, 1
- Alternate Carbon: 1, 1
- superpathway of purine nucleotides de novo biosynthesis II: 1, 1
- pentose phosphate pathway (oxidative branch) I: 1, 1
- Fatty acid activation: 1, 2
- L-leucine degradation I: 1, 0
- Fatty acid synthesis: 1, 0
- L-lysine biosynthesis I: 1, 0
- Lipids: 1, 0

Biomass reaction GramNegativeBiomass auto biomass: 35.5403 H2O + 40.1102 ATP + 0.00309647 NAD + 0.00309647 NADP + 0.00309647 CoA + 0.00309647 FAD + 0.00309647 Pyridoxal phosphate + 0.00309647 S-Adenosyl-L-methionine + 0.219088 L-Glutamate + 0.00309647 Heme + 0.00309647 Mn2+ + 0.50987 Glycine + 0.00309647 Zn2+ + 0.427934 L-Alanine + 0.135407 GTP + 0.285438 L-Lysine + 0.200831 L-Aspartate + 0.00309647 GSH + 0.00309647 Sulfate + 0.246697 L-Arginine + 0.0841036 CTP + 0.219088 L-Glutamine + 0.179456 L-Serine + 0.00309647 TPP + 0.00309647 Cu2+ + 0.127801 L-Methionine + 0.0908319 UTP + 0.00309647 Ca2+ + 0.0472019 L-Tryptophan + 0.154519 L-Phenylalanine + 0.120677 L-Tyrosine + 0.0761465 L-Cysteine + 0.00309647 Tetrahydrofolate + 0.00309647 Cl- + 0.375389 L-Leucine + 0.015091 dATP + 0.00309647 Putrescine + 0.0792636 L-Histidine + 0.184355 L-Proline + 0.200831 L-Asparagine + 0.00309647 Co2+ + 0.352233 L-Valine + 0.211073 L-Threonine + 0.00309647 Calomide + 0.00309647 10-Formyltetrahydrofolate + 0.00309647 K+ + 0.00309647 Riboflavin + 0.0169494 dGTP + 0.00309647 Mg + 0.00309647 Spermidine + 0.241799 L-Isoleucine + 0.00309647 5-Methyltetrahydrofolate + 0.0169494 dCTP + 0.015091 TTP + 0.00309647 Siroheme + 0.0250106 Bactoprenyl diphosphate + 0.00309647 Fe2+ + 0.00309647 fe3 + 0.00309647 ACP + 0.00309647 2-Demethylmenaquinone 8 + 0.0250106 core oligosaccharide lipid A + 0.00309647 Menaquinone 8 + 0.010648 phosphatidylethanolamine dioctadecanoyl + 0.010648 Phosphatidylglycerol dioctadecanoyl + 0.00309647 Ubiquinone-8 + 0.0250106 Peptidoglycan polymer (n subunits) + 0.010648 Diisoheptadecanoylphosphatidylethanolamine + 0.010648 Dianteisoheptadecanoylphosphatidylethanolamine + 0.010648 Diisoheptadecanoylphosphatidylglycerol + 0.010648 Dianteisoheptadecanoylphosphatidylglycerol + 0.010648 Stearoylcardiolipin (B. subtilis) + 0.010648 Isoheptadecanoylcardiolipin (B. subtilis) + 0.010648 Anteisoheptadecanoylcardiolipin (B. subtilis) + Protein biosynthesis + DNA replication + RNA transcription => 40 ADP + 39.9969 Phosphate + 0.484599 PPi + 40 H+ + 0.00309647 Dimethylbenzimidazole + 0.00309647 Cobinamide + Biomass + 0.00309647 apo-ACP + 0.0250106 Peptidoglycan polymer (n-1 subunits)